# Protein homeostasis > ubiquitin-proteasome system > 26S proteasome > 20S core particle > beta-type components > component beta type-4

Organism: Zea mays
Source: MapMan bin assignment (MapMan store resource 537)

Genes assigned to this bin (2):
- LOC100282105 (uncharacterized LOC100282105)
- LOC100282158 (uncharacterized LOC100282158)

Identifier: 19.2.5.1.2.4
Parent bin: Protein homeostasis > ubiquitin-proteasome system > 26S proteasome > 20S core particle > beta-type components
